A KEGG organism pathway
Organism: Wallemia ichthyophaga (Eukaryotes > Fungi > Basidiomycetes > Wallemiomycetes)
Derived from the reference map by orthology, which does not show that the pathway is active here.

Reaction sequence 1 (genes listed for only part of it):
1) Acetyl-CoA <=> Acetoacetyl-CoA. 2 Acetyl-CoA <=> CoA + Acetoacetyl-CoA (R00238, EC 2.3.1.9). Catalysed by acetyl-CoA C-acetyltransferase: J056_000234.
2) Acetoacetyl-CoA + Acetyl-CoA => (S)-3-Hydroxy-3-methylglutaryl-CoA. (S)-3-Hydroxy-3-methylglutaryl-CoA + CoA <=> Acetyl-CoA + H2O + Acetoacetyl-CoA (R01978, EC 2.3.3.10). Catalysed by hydroxymethylglutaryl-CoA synthase: J056_001318.
3) (S)-3-Hydroxy-3-methylglutaryl-CoA => (R)-Mevalonate. (R)-Mevalonate + CoA + 2 NADP+ <=> (S)-3-Hydroxy-3-methylglutaryl-CoA + 2 NADPH + 2 H+ (R02082, EC 1.1.1.34). Catalysed by hydroxymethylglutaryl-CoA reductase (NADPH): J056_002244.
4) (R)-Mevalonate => (R)-5-Phosphomevalonate. Reaction R02245. No gene is listed for this step.
5) (R)-5-Phosphomevalonate => (R)-5-Diphosphomevalonate. ATP + (R)-5-Phosphomevalonate <=> ADP + (R)-5-Diphosphomevalonate (R03245, EC 2.7.4.2). Catalysed by phosphomevalonate kinase: J056_001784.
6) (R)-5-Diphosphomevalonate => Isopentenyl diphosphate. ATP + (R)-5-Diphosphomevalonate <=> ADP + Orthophosphate + Isopentenyl diphosphate + CO2 (R01121, EC 4.1.1.33). Catalysed by diphosphomevalonate decarboxylase: J056_002706.
7) Isopentenyl diphosphate <=> Dimethylallyl diphosphate (R01123, EC 5.3.3.2). Catalysed by isopentenyl-diphosphate Delta-isomerase: J056_000726.

Reaction sequence 2 (genes listed for only part of it):
1) Dimethylallyl diphosphate + Isopentenyl diphosphate => Geranyl diphosphate. Dimethylallyl diphosphate + Isopentenyl diphosphate <=> Diphosphate + Geranyl diphosphate (R01658, EC 2.5.1.1). Catalysed by farnesyl diphosphate synthase: J056_001329.
2) Geranyl diphosphate + Isopentenyl diphosphate => trans,trans-Farnesyl diphosphate. Geranyl diphosphate + Isopentenyl diphosphate <=> Diphosphate + trans,trans-Farnesyl diphosphate (R02003, EC 2.5.1.10). Catalysed by farnesyl diphosphate synthase: J056_001329.
3) trans,trans-Farnesyl diphosphate + Isopentenyl diphosphate => Geranylgeranyl diphosphate. Reaction R02061. No gene is listed for this step.

Further reactions:
- trans,trans-Farnesyl diphosphate => ditrans,polycis-Polyprenyl diphosphate. trans,trans-Farnesyl diphosphate + n Isopentenyl diphosphate <=> ditrans,polycis-Polyprenyl diphosphate + n Diphosphate (R05556, EC 2.5.1.87). Catalysed by ditrans,polycis-polyprenyl diphosphate synthase: J056_003279; dehydrodolichyl diphosphate syntase complex subunit NUS1: J056_002418.
- trans,trans-Farnesyl diphosphate => all-trans-Hexaprenyl diphosphate. trans,trans-Farnesyl diphosphate + 3 Isopentenyl diphosphate <=> all-trans-Hexaprenyl diphosphate + 3 Diphosphate (R09245, EC 2.5.1.83). Catalysed by hexaprenyl diphosphate synthase: J056_004047.
- trans,trans-Farnesyl diphosphate => S-Farnesyl protein. trans,trans-Farnesyl diphosphate + Protein-cysteine <=> S-Farnesyl protein + Diphosphate (R09844, EC 2.5.1.58). Catalysed by protein farnesyltransferase subunit beta: J056_000119; protein farnesyltransferase/geranylgeranyltransferase type-1 subunit alpha: J056_004663.
- Farnesylcysteine => 2-trans,6-trans-Farnesal. Farnesylcysteine + Oxygen + H2O <=> 2-trans,6-trans-Farnesal + L-Cysteine + Hydrogen peroxide (R09562, EC 1.8.3.5, 1.8.3.6). Catalysed by prenylcysteine oxidase / farnesylcysteine lyase: J056_001304.
- Geranylgeranyl diphosphate => all-trans-Hexaprenyl diphosphate. Geranylgeranyl diphosphate + 2 Isopentenyl diphosphate <=> all-trans-Hexaprenyl diphosphate + 2 Diphosphate (R09246, EC 2.5.1.82). Catalysed by hexaprenyl diphosphate synthase: J056_004047.

This pathway is Terpenoid backbone biosynthesis - Wallemia ichthyophaga.
KEGG pathway wic00900
Class: Metabolism > Metabolism of terpenoids and polyketides

Terpenoids, also known as isoprenoids, are a large class of natural products consisting of isoprene (C5) units. There are two biosynthetic pathways, the mevalonate pathway and the non-mevalonate pathway or the MEP/DOXP pathway, for the terpenoid building blocks: isopentenyl diphosphate (IPP) and dimethylallyl diphosphate (DMAPP). The action of prenyltransferases then generates higher-order building blocks: geranyl diphosphate (GPP), farsenyl diphosphate (FPP), and geranylgeranyl diphosphate (GGPP), which are the precursors of monoterpenoids (C10), sesquiterpenoids (C15), and diterpenoids (C20), respectively. Condensation of these building blocks gives rise to the precursors of sterols (C30) and carotenoids (C40). The MEP/DOXP pathway is absent in higher animals and fungi, but in green plants the MEP/DOXP and mevalonate pathways co-exist in separate cellular compartments. The MEP/DOXP pathway, operating in the plastids, is responsible for the formation of essential oil monoterpenes and linalyl acetate, some sesquiterpenes, diterpenes, and carotenoids and phytol. The mevalonate pathway, operating in the cytosol, gives rise to triterpenes, sterols, and most sesquiterpenes.
